Glycerol degradation via glycerol kinase pathway in Lautropia dentalis

Class: Polyol metabolism. Proteins placed by automatic annotation (unreviewed entries).

Sub-pathway: sn-glycerol 3-phosphate from glycerol
Step 1 of 1: glycerol kinase (EC 2.7.1.30). Genes: glpK (EHV23_03095, A0A3R8LRN2)
  glycerol + ATP = sn-glycerol 3-phosphate + ADP + H(+) [RHEA:21644]
